L-kynurenine degradation in Pisolithus microcarpus 441

Class: Amino-acid degradation. Proteins placed by automatic annotation (unreviewed entries).

Sub-pathway: L-alanine and anthranilate from L-kynurenine
Step 1 of 1: kynureninase (EC 3.7.1.3). Genes: BNA5 (PISMIDRAFT_29456, A0A0C9ZLX8)
  L-kynurenine + H2O = anthranilate + L-alanine + H(+) [RHEA:16813]
  3-hydroxy-L-kynurenine + H2O = 3-hydroxyanthranilate + L-alanine + H(+) [RHEA:25143]
